L-isoleucine biosynthesis in Pseudomonas taeanensis MS-3

Class: Amino-acid biosynthesis. Proteins placed by automatic annotation (unreviewed entries).

Sub-pathway: 2-oxobutanoate from L-threonine
Step 1 of 1: threonine ammonia-lyase (EC 4.3.1.19). Genes: ilvA (TMS3_0101770, A0A0A1YP16)
  L-threonine = 2-oxobutanoate + NH4(+) [RHEA:22108]

Sub-pathway: L-isoleucine from 2-oxobutanoate
Step 1 of 4: acetolactate synthase (EC 2.2.1.6). Genes: TMS3_0108335 (A0A0A1YPV9), ilvH (TMS3_0108340, A0A0A1YR84)
  2 pyruvate + H(+) = (2S)-2-acetolactate + CO2 [RHEA:25249]
Step 2 of 4: ketol-acid reductoisomerase (NADP(+)) (EC 1.1.1.86); ketol-acid reductoisomerase [NAD(P)(+)] (EC 1.1.1.383). Genes: ilvC (TMS3_0108350, A0A0A1YRE5)
  (2R)-2,3-dihydroxy-3-methylbutanoate + NADP(+) = (2S)-2-acetolactate + NADPH + H(+) [RHEA:22068]
  (2R,3R)-2,3-dihydroxy-3-methylpentanoate + NADP(+) = (S)-2-ethyl-2-hydroxy-3-oxobutanoate + NADPH + H(+) [RHEA:13493]
Step 3 of 4: dihydroxy-acid dehydratase (EC 4.2.1.9). Genes: ilvD (TMS3_0101695, A0A0A1YPR3)
  (2R)-2,3-dihydroxy-3-methylbutanoate = 3-methyl-2-oxobutanoate + H2O [RHEA:24809]
  (2R,3R)-2,3-dihydroxy-3-methylpentanoate = (S)-3-methyl-2-oxopentanoate + H2O [RHEA:27694]
Step 4 of 4: branched-chain-amino-acid transaminase (EC 2.6.1.42). Genes: ilvE (TMS3_0105660, A0A0A1YQN0)
  L-leucine + 2-oxoglutarate = 4-methyl-2-oxopentanoate + L-glutamate [RHEA:18321]
  L-valine + 2-oxoglutarate = 3-methyl-2-oxobutanoate + L-glutamate [RHEA:24813]
  L-isoleucine + 2-oxoglutarate = (S)-3-methyl-2-oxopentanoate + L-glutamate [RHEA:24801]
